UDP-N-acetyl-alpha-D-glucosamine biosynthesis in Saccharomonospora azurea NA-128

Class: Nucleotide-sugar biosynthesis. Proteins placed by automatic annotation (unreviewed entries).

Sub-pathway: UDP-N-acetyl-alpha-D-glucosamine from N-acetyl-alpha-D-glucosamine 1-phosphate
Step 1 of 1: UDP-N-acetylglucosamine diphosphorylase (EC 2.7.7.23); glucosamine-1-phosphate N-acetyltransferase (EC 2.3.1.157). Genes: glmU (SacazDRAFT_02005, H8GDX6)
  N-acetyl-alpha-D-glucosamine 1-phosphate + UTP + H(+) = UDP-N-acetyl-alpha-D-glucosamine + diphosphate [RHEA:13509]
  alpha-D-glucosamine 1-phosphate + acetyl-CoA = N-acetyl-alpha-D-glucosamine 1-phosphate + CoA + H(+) [RHEA:13725]
